7,8-dihydroneopterin triphosphate biosynthesis in Anaerobacillus alkalilacustris

Class: Cofactor biosynthesis. Proteins placed by automatic annotation (unreviewed entries).

Sub-pathway: 7,8-dihydroneopterin triphosphate from GTP
Step 1 of 1: GTP cyclohydrolase I (EC 3.5.4.16). Genes: folE2 (BKP37_10525, A0A1S2LMR5), folE (BKP37_07535, A0A1S2LRI8)
  GTP + H2O = 7,8-dihydroneopterin 3'-triphosphate + formate + H(+) [RHEA:17473]
